One subsystem of Paraburkholderia_fungorum_MAG_01_testmultiplegenomes (TheMEMOLab/SalmonMicrobialGenomeAtlas_SMGA), a genome-scale metabolic model of Paraburkholderia fungorum: 4 reactions and 8 genes.
The model file names no subsystems; reactions are grouped by the subsystem or pathway that their identifiers have in BiGG, VMH, KEGG or MetaCyc, so a group may be only a fragment of its pathway.

- H2O + Reduced glutathione <-> L-Glutamate + Cys Gly in the cytosol. glutathione gamma glutamylaminopeptidase (EC 2.3.2.2, 3.4.19.13), encoded by Paraburkholderia_fungorum_MAG_01__testmultiplegenomes.RAST.CDS.402 or Paraburkholderia_fungorum_MAG_01__testmultiplegenomes.RAST.CDS.2133.
- H2O + Cys Gly <-> Glycine + L-Cysteine in the cytosol. L cysteinylglycine dipeptidase (EC 3.4.11.1, 3.4.11.2, 3.4.11.23), encoded by Paraburkholderia_fungorum_MAG_01__testmultiplegenomes.RAST.CDS.754 or Paraburkholderia_fungorum_MAG_01__testmultiplegenomes.RAST.CDS.681 or Paraburkholderia_fungorum_MAG_01__testmultiplegenomes.RAST.CDS.1145 or Paraburkholderia_fungorum_MAG_01__testmultiplegenomes.RAST.CDS.687 or Paraburkholderia_fungorum_MAG_01__testmultiplegenomes.RAST.CDS.681.
- ATP + L-Glutamate + L-Cysteine -> H+ + ADP + Phosphate + Gamma-L-Glutamyl-L-cysteine in the cytosol. L glutamate L cysteine gamma ligase ADP forming (EC 6.3.2.2), encoded by Paraburkholderia_fungorum_MAG_01__testmultiplegenomes.RAST.CDS.1009.
- ATP + Glycine + Gamma-L-Glutamyl-L-cysteine -> H+ + ADP + Phosphate + Reduced glutathione in the cytosol. gamma L glutamyl L cysteine glycine ligase ADP forming (EC 6.3.2.3), encoded by Paraburkholderia_fungorum_MAG_01__testmultiplegenomes.RAST.CDS.2383.

Genes: Paraburkholderia_fungorum_MAG_01__testmultiplegenomes.RAST.CDS.402, Paraburkholderia_fungorum_MAG_01__testmultiplegenomes.RAST.CDS.2133, Paraburkholderia_fungorum_MAG_01__testmultiplegenomes.RAST.CDS.2383, Paraburkholderia_fungorum_MAG_01__testmultiplegenomes.RAST.CDS.1009, Paraburkholderia_fungorum_MAG_01__testmultiplegenomes.RAST.CDS.754, Paraburkholderia_fungorum_MAG_01__testmultiplegenomes.RAST.CDS.681, Paraburkholderia_fungorum_MAG_01__testmultiplegenomes.RAST.CDS.1145, Paraburkholderia_fungorum_MAG_01__testmultiplegenomes.RAST.CDS.687

Subsystem: Glutathione metabolism